Carbohydrate metabolism > nucleotide sugar biosynthesis > UDP-D-galacturonic acid biosynthesis > UDP-D-glucuronic acid 4-epimerase
Spirodela polyrhiza, MapMan bin assignment (MapMan store resource 545)

Identifier: 3.13.4.1
Parent bin: Carbohydrate metabolism > nucleotide sugar biosynthesis > UDP-D-galacturonic acid biosynthesis

Genes assigned to this bin (7):
- spipo0g0118000
- spipo11g0031400
- spipo12g0050900
- spipo16g0004400
- spipo16g0004500
- spipo5g0009300
- spipo9g0068200
